2-deoxy-D-ribose 1-phosphate degradation in Lachnobacterium bovis

Class: Carbohydrate degradation. Proteins placed by automatic annotation (unreviewed entries).

Sub-pathway: D-glyceraldehyde 3-phosphate and acetaldehyde from 2-deoxy-alpha-D-ribose 1-phosphate
Step 2 of 2: deoxyribose-phosphate aldolase (EC 4.1.2.4). Genes: deoC (SAMN02910429_00325, A0A1H9PWJ5)
  2-deoxy-D-ribose 5-phosphate = D-glyceraldehyde 3-phosphate + acetaldehyde [RHEA:12821]
